# RND3
Organism: Homo sapiens
Evidence: text mining, prediction, high-throughput screens or automatic expansion of pathway diagrams; not curated as such by hand
Identifier: P61587
Protein name: Rho-related GTP-binding protein RhoE

Text-mined or predicted regulation:
Transcription factors without a cited paper, each regulates transcription of RND3: BCL11A, HDAC2, NANOG, POU5F1, YY1 [ENCODE-distal]; CDX2, CXXC4, E2F7, ELF3, ESRRA, FOXM1, FOXO1, GRHL2, IRF1, JUND, KLF4, LHX2, MAFB, MAFF, MAFK, MNT, NR1H2, NR2F2, NR3C1, ONECUT1, PAX6, PBX3, PGR, PRDM1, RFX5, RXRA, SMAD3, SOX2, SOX9, SRF, TBX21, TCF12, TEAD1, ZNF217 [ReMap, DoRothEA confidence D]; CEBPA, E2F1, EGR1, ESR1, FOXA1, FOXP1, GATA2, HNF4A, MITF, STAT1, TFAP2C, TP53 [PAZAR, DoRothEA confidence D]; CEBPB, EPAS1, FOSL2, KLF6, STAT3, TEAD4 [ARACNe-GTEx, ReMap, DoRothEA confidence C]; CTCF [ENCODE-distal, ENCODE-proximal, PAZAR, DoRothEA confidence D]; EP300, RAD21 [ENCODE-distal, ENCODE-proximal]; FOS, GATA3 [PAZAR, ReMap, DoRothEA confidence B]; RUNX1 [ARACNe-GTEx, PAZAR, DoRothEA confidence D]; TP63 [HOCOMOCO, ReMap, DoRothEA confidence C]